L-valine biosynthesis in Hornefia butyriciproducens

Class: Amino-acid biosynthesis. Proteins placed by automatic annotation (unreviewed entries).

Sub-pathway: L-valine from pyruvate
Step 1 of 4: acetolactate synthase (EC 2.2.1.6). Genes: ilvB (FYJ64_00755, A0A6L5Y215), ilvN (FYJ64_00750, A0A6L5Y2D4), ilvB (FYJ64_01490, A0A6L5Y2I9), ilvN (FYJ64_01485, A0A6L5Y325)
  2 pyruvate + H(+) = (2S)-2-acetolactate + CO2 [RHEA:25249]
Step 2 of 4: ketol-acid reductoisomerase (NADP(+)) (EC 1.1.1.86); ketol-acid reductoisomerase [NAD(P)(+)] (EC 1.1.1.383). Genes: ilvC (FYJ64_00745, A0A6L5Y2U7)
  (2R)-2,3-dihydroxy-3-methylbutanoate + NADP(+) = (2S)-2-acetolactate + NADPH + H(+) [RHEA:22068]
  (2R,3R)-2,3-dihydroxy-3-methylpentanoate + NADP(+) = (S)-2-ethyl-2-hydroxy-3-oxobutanoate + NADPH + H(+) [RHEA:13493]
Step 3 of 4: dihydroxy-acid dehydratase (EC 4.2.1.9). Genes: ilvD (FYJ64_00740, A0A6L5Y4Y9)
  (2R,3R)-2,3-dihydroxy-3-methylpentanoate = (S)-3-methyl-2-oxopentanoate + H2O [RHEA:27694]
  (2R)-2,3-dihydroxy-3-methylbutanoate = 3-methyl-2-oxobutanoate + H2O [RHEA:24809]
Step 4 of 4: branched-chain-amino-acid transaminase (EC 2.6.1.42). Genes: FYJ64_00315 (A0A6L5Y441)
  L-leucine + 2-oxoglutarate = 4-methyl-2-oxopentanoate + L-glutamate [RHEA:18321]
  L-valine + 2-oxoglutarate = 3-methyl-2-oxobutanoate + L-glutamate [RHEA:24813]
  L-isoleucine + 2-oxoglutarate = (S)-3-methyl-2-oxopentanoate + L-glutamate [RHEA:24801]
